Organism: Solanum tuberosum
Source: MapMan bin assignment (Mercator4 v7, UniTato)

Genes assigned to this bin (1):
- Soltu.DM.06G009320

MapMan bin: 14 > 5 > 1 > 2 > 4 > 2
Identifier: 14.5.1.2.4.2
Parent bin: 14 > 5 > 1 > 2 > 4
